Organism: Heliorestis convoluta. Proteins placed by automatic annotation (unreviewed entries).

Sub-pathway: phenylpyruvate from prephenate
Step 1 of 1: prephenate dehydratase (EC 4.2.1.51). Genes: pheA (FTV88_1633, A0A5Q2N367)
  prephenate + H(+) = 3-phenylpyruvate + CO2 + H2O [RHEA:21648]

Pathway: L-phenylalanine biosynthesis (amino-acid biosynthesis) in Heliorestis convoluta.
